Lipopolysaccharide biosynthesis - Mongoliitalea daihaiensis
KEGG pathway mda00540
Organism: Mongoliitalea daihaiensis (Prokaryotes > Bacteria > Bacteroidota > Mongoliitalea)
Derived from the reference map by orthology, which does not show that the pathway is active here.
Class: Metabolism > Glycan biosynthesis and metabolism

Lipopolysaccharide (LPS) is the major component of the outer membrane of Gram-negative bacteria consisting of three domains: a hydrophobic anchor called lipid A, a non-repeating core oligosaccharide (OS) and a repetitive glycan polymer called O-antigen or O-polysaccharide (O-PS). The enzymes for the biosynthesis of lipid A are well conserved among Gram-negative bacterial species. The core OS connecting lipid A with O-antigen is divided into inner and outer parts. Five core types, K-12 and R1-R4, are identified in Escherichia coli, with the common inner part composed of Kdo (ketodeoxyoctulosonic acid) and Hep (heptose) residues and the outer part made of various sugar residues. O-antigen is the most variable part used for serotyping of pathogenic Escherichia coli, where about 170 types are known. All three domains are involved in toxicity, pathogenicity, antimicrobial resistance and other activities.

KDO2-lipid A biosynthesis, Raetz pathway, LpxL-LpxM type (module M00060, partly present):
Step 1: UDP-N-acetyl-alpha-D-glucosamine => UDP-3-O-(3-hydroxytetradecanoyl)-N-acetylglucosamine. (3R)-3-Hydroxytetradecanoyl-[acyl-carrier protein] + UDP-N-acetyl-alpha-D-glucosamine <=> Acyl-carrier protein + UDP-3-O-(3-hydroxytetradecanoyl)-N-acetylglucosamine (R04567, EC 2.3.1.129). Catalysed by UDP-N-acetylglucosamine acyltransferase: lpxA (IPZ59_20135).
Step 2: UDP-3-O-(3-hydroxytetradecanoyl)-N-acetylglucosamine => UDP-3-O-(3-hydroxytetradecanoyl)-D-glucosamine. UDP-3-O-(3-hydroxytetradecanoyl)-N-acetylglucosamine + H2O <=> UDP-3-O-(3-hydroxytetradecanoyl)-D-glucosamine + Acetate (R04587, EC 3.5.1.108). Catalysed by UDP-3-O-[3-hydroxymyristoyl] N-acetylglucosamine deacetylase / 3-hydroxyacyl-[acyl-carrier-protein] dehydratase: IPZ59_20130.
Step 3: UDP-3-O-(3-hydroxytetradecanoyl)-D-glucosamine => UDP-2,3-bis(3-hydroxytetradecanoyl)glucosamine. UDP-3-O-(3-hydroxytetradecanoyl)-D-glucosamine + (3R)-3-Hydroxytetradecanoyl-[acyl-carrier protein] <=> UDP-2,3-bis(3-hydroxytetradecanoyl)glucosamine + Acyl-carrier protein (R04550, EC 2.3.1.191). Catalysed by UDP-3-O-[3-hydroxymyristoyl] glucosamine N-acyltransferase: lpxD (IPZ59_20125).
Step 4: UDP-2,3-bis(3-hydroxytetradecanoyl)glucosamine => Lipid X. UDP-2,3-bis(3-hydroxytetradecanoyl)glucosamine + H2O <=> UMP + Lipid X (R04549, EC 3.6.1.54). Catalysed by UDP-2,3-diacylglucosamine hydrolase: IPZ59_19970.
Step 5: UDP-2,3-bis(3-hydroxytetradecanoyl)glucosamine + Lipid X => Lipid A disaccharide. UDP-2,3-bis(3-hydroxytetradecanoyl)glucosamine + Lipid X <=> UDP + Lipid A disaccharide (R04606, EC 2.4.1.182). Catalysed by lipid-A-disaccharide synthase: lpxB (IPZ59_00765).
Step 6: Lipid A disaccharide => 2,3,2'3'-Tetrakis(3-hydroxytetradecanoyl)-D-glucosaminyl-1,6-beta-D-glucosamine 1,4'-bisphosphate. ATP + Lipid A disaccharide <=> ADP + 2,3,2'3'-Tetrakis(3-hydroxytetradecanoyl)-D-glucosaminyl-1,6-beta-D-glucosamine 1,4'-bisphosphate (R04657, EC 2.7.1.130). Catalysed by tetraacyldisaccharide 4'-kinase: lpxK (IPZ59_10285).
Step 7: 2,3,2'3'-Tetrakis(3-hydroxytetradecanoyl)-D-glucosaminyl-1,6-beta-D-glucosamine 1,4'-bisphosphate => 3-Deoxy-D-manno-octulosonyl-lipid IV(A). Reaction R04658. No gene is listed for this step.
Step 8: 3-Deoxy-D-manno-octulosonyl-lipid IV(A) => KDO2-lipid IVA. Reaction R05074. No gene is listed for this step.
Step 9: KDO2-lipid IVA => Lauroyl-KDO2-lipid IV(A). Dodecanoyl-[acyl-carrier protein] + KDO2-lipid IVA <=> Lauroyl-KDO2-lipid IV(A) + Acyl-carrier protein (R05146, EC 2.3.1.241). Catalysed by Kdo2-lipid IVA lauroyltransferase/acyltransferase: IPZ59_02530.
Step 10: Lauroyl-KDO2-lipid IV(A) => KDO2-lipid A. Reaction R05075. No gene is listed for this step.

Further reactions:
- Octadecanoyl-[acyl-carrier protein] + H. pylori KDO2-lipid IVA <=> Stearoyl-KDO2-lipid IVA + Acyl-carrier protein (R12193, EC 2.3.1.-). Catalysed by Kdo2-lipid IVA lauroyltransferase/acyltransferase: IPZ59_02530.
